Acetyl-CoA biosynthesis in Streptomyces scabiei 87.22

Class: Metabolic intermediate biosynthesis. Proteins placed by automatic annotation (unreviewed entries).

Sub-pathway: acetyl-CoA from acetate
Step 1 of 2: acetate kinase (EC 2.7.2.1). Genes: ackA (SCAB_28231, C9Z6Y2)
  acetate + ATP = acetyl phosphate + ADP [RHEA:11352]
Step 2 of 2: phosphate acetyltransferase (EC 2.3.1.8). Genes: pta (SCAB_28221, C9Z6Y1)
  acetyl-CoA + phosphate = acetyl phosphate + CoA [RHEA:19521]
